Type IV secretion system in Asticcacaulis excentricus CB 48 CS 48

Genome GCF_000175215.2 (Alphaproteobacteria); 14 of 18 orthologous groups present.

- VirB2, Type IV secretion/DNA transfer system pilin VirB2/TrbC (COG3838): ASTEX_RS06640 (WP_013478839.1, 96 aa), ASTEX_RS12260 (WP_013479957.1, 119 aa), ASTEX_RS13190 (WP_218918633.1, 109 aa)
- VirB3, Type IV secretion system core protein VirB3 (COG3702): ASTEX_RS06635 (WP_013478838.1, 98 aa)
- VirB4, Type IV secretion system ATPase VirB4 (COG3451): ASTEX_RS06630 (WP_013478837.1, 808 aa), ASTEX_RS11090 (WP_013479726.1, 807 aa), ASTEX_RS12270 (WP_013479959.1, 806 aa), ASTEX_RS13200 (WP_013480134.1, 814 aa), ASTEX_RS18765 (WP_013481212.1, 915 aa)
- VirB6, Type IV secretion/DNA transfer system core protein VirB6, VirB6//TrbL family (COG3704): ASTEX_RS06625 (WP_013478836.1, 415 aa), ASTEX_RS11085 (WP_013479725.1, 351 aa)
- VirB8, Type IV secretion/DNA transfer system core protein VirB8 (COG3736): ASTEX_RS11075 (WP_013479723.1, 246 aa)
- VirB9, Type IV secretion/DNA transfer system protein VirB9/TraO/TrbG/CagX (COG3504): ASTEX_RS06620 (WP_013478835.1, 280 aa), ASTEX_RS11070 (WP_013479722.1, 292 aa), ASTEX_RS12290 (WP_013479963.1, 290 aa), ASTEX_RS13220 (WP_013480138.1, 300 aa)
- VirB10, Type IV secretion/DNA transfer system protein VirB10/TraF (COG2948): ASTEX_RS06615 (WP_013478834.1, 365 aa), ASTEX_RS12295 (WP_013479964.1, 396 aa), ASTEX_RS13225 (WP_013480139.1, 352 aa), ASTEX_RS19350 (WP_013479721.1, 413 aa)
- VirB11, Type IV secretion system ATPase VirB11/Archaellum biosynthesis ATPase ArlI/FlaI (COG0630): ASTEX_RS11060 (WP_168148106.1, 324 aa)
- VirD2, Type IV secretion/DNA transfer system DNA endonuclease (relaxase) VirD2 (COG3843): ASTEX_RS12140 (WP_013479933.1, 662 aa)
- VirD4, Type IV secretion/DNA transfer system ATPase VirD4/TraG/TraD (COG3505): ASTEX_RS02665 (WP_013478061.1, 558 aa), ASTEX_RS07330 (WP_013478972.1, 558 aa), ASTEX_RS11055 (WP_013479719.1, 644 aa), ASTEX_RS18570 (WP_013481172.1, 871 aa)
- TraF, Type IV secretion/DNA transfer system protease TraF (COG4959): ASTEX_RS18775 (WP_013481215.1, 168 aa)
- TrbD, Type IV secretion/DNA transfer system protein TrbD, VirB3/TrbD family (COG5268): ASTEX_RS12265 (WP_013479958.1, 87 aa), ASTEX_RS13195 (WP_013480133.1, 87 aa)
- TrbF, Type IV secretion/DNA transfer system protein TrbF, VirB8/TrbF family (COG3701): ASTEX_RS12285 (WP_013479962.1, 248 aa), ASTEX_RS13215 (WP_013480137.1, 234 aa)
- TrbL, Type IV secretion/DNA transfer system protein TrbL, VirB6//TrbL family (COG3846): ASTEX_RS12280 (WP_013479961.1, 409 aa), ASTEX_RS13210 (WP_013480136.1, 395 aa)
Not found in this genome: VirB1 (COG6031), VirB5 (COG6032), VirB7 (COG6033), VirJ (COG3946)
